MapMan bin: Protein modification > glycosylation > N-linked glycosylation > dolichol-phosphate biosynthesis > cis-prenyltransferase (LEW1)
Species: Oropetium thomaeum
Database: MapMan bin assignment (PLAZA 5.0)
Identifier: 18.1.1.1.3
Parent bin: Protein modification > glycosylation > N-linked glycosylation > dolichol-phosphate biosynthesis

Genes assigned to this bin (1):
- Ot_Chr4_g00387
